folate transformations II

Organism: Trifolium pratense
Source: RedcloverCyc enzyme list, placed on PMN pathways by enzyme name (computationally predicted pathway/genome database)

Identifier: PWY-3841
Pathway class: Folate Transformations
Evidence in the reference record: computational

Summary (from the reference record of this pathway):
General information: The formation of the formyl and methyl derivatives of tetrahydrofolate (vitamin B9) (tetrahydrofolate biosynthesis II) directly involved in or representing sidesteps of the biosynthesis of this vital cofactors [PMID 9190084] [PMID 10785666] is displayed in this pathway. Folates are involved in a wide range of key metabolic functions in plants [PMID 11960743] [PMID 12644692] mediating fluxes through C1-pathways with a high demand for methylated compounds such as secondary metabolites [PMID 11337394]. Plants prefer the polyglutamylated forms of folates (compare folate polyglutamylation, folate polyglutamylation II) since the turnover rate of those compounds is markedly increased [PMID 9190084] and meets the high demands for folates as observed in plants [PMID 11960743]. In addition the conjugated forms of folate facilitate the retention of the vitamin within the cell and its subcellular compartments [PMID 1916088]. The plant enzymes involved in this pathway, although essentially catalyzing the same steps, have been found to differ in many regards from their bacterial counterparts [PMID 9190084] [PMID 14745019] [PMID 15500462]. Special information: Folates are tripartite molecules and are made up of pterin, p-aminobenzoate (pPABA) and glutamate moieties. The one-carbon units are either attached to the N-5 of the pterin moietie, to the N-10 of the pPAPA moiety or are brigded in between those two (e.g. 5,10-methenyl or methylene-THF). The different forms of folates are jointly connected and easily convertible into each other through a tight network of reactions (folate transformations I). Most of the enzymes have been identified in plants but some of them such as the formyltetrahydrofolate deformylase, presumably involved in the mutual conversion of tetrahydrofolate and its 10-formyl derivative remain to be demonstrated. Among the many folates (6S)-5-formyl-tetrahydrofolate mono-L-glutamate is the most enigmatic compound involved in the folate biosynthesis. (6S)-5-formyl-tetrahydrofolate mono-L-glutamate is the only folate derivative that does not serve as a cofactor in the C1-metabolism, but it is the most frequent and stable form of folates found in plants [PMID 8480361]. Moreover, (6S)-5-formyl-tetrahydrofolate mono-L-glutamate is known to inhibit most of the folate dependent enzymes at physiological concentrations. The biological role of this compound is still poorly understood but it has been discussed as factor involved in the regulation of essential biosynthetic steps such as the formation of serine during photorespiration [PMID 15888445] [PMID 12207015]. The complete set of folate enzymes is only present in mitochondria. However, the recent discovery that folylpolyglutamate synthases are present in cytosol, mitochondria and plastids with each of them encoded by a different gene in Arabidopsis thaliana [PMID 11752472] points to the fact that at least parts of the pathway can be carried out independently in those compartments. Interestingly, the enzyme hydrolyzing the polyglutamylated folates (γ-glutamyl hydrolase) has been found to be an extracellular enzyme in plants [PMID 8912628]. Consequently, the transport and exact conversion of folates and their derivatives within the different cell compartments and their regulation pattern remains to be clarified before successfully attempting the endeavor to genetically engineer this pathway.

Reaction steps:
1. L-serine + a tetrahydrofolate <=> glycine + a 5,10-methylenetetrahydrofolate + H2O (EC 2.1.2.1; GLYOHMETRANS-RXN)
   enzyme: 5,10-methylenetetrahydrofolate:glycine hydroxymethyltransferase, encoded by TP57577_TGAC_V2_GENE32959, TP57577_TGAC_V2_GENE20631, TP57577_TGAC_V2_GENE2077, TP57577_TGAC_V2_GENE37058, TP57577_TGAC_V2_GENE37117, TP57577_TGAC_V2_GENE25378, TP57577_TGAC_V2_GENE481, TP57577_TGAC_V2_GENE27031, TP57577_TGAC_V2_GENE11963
   follows step 3, 6
2. a 5,10-methylenetetrahydrofolate + dUMP => dTMP + a 7,8-dihydrofolate (EC 2.1.1.45; THYMIDYLATESYN-RXN)
   enzyme: thymidylate synthase, encoded by TP57577_TGAC_V2_GENE32203, TP57577_TGAC_V2_GENE30521
   follows step 4
3. a 7,8-dihydrofolate + NADPH + H+ => a tetrahydrofolate + NADP+ (EC 1.5.1.3; DIHYDROFOLATEREDUCT-RXN)
   enzyme: dihydrofolate reductase, encoded by TP57577_TGAC_V2_GENE29987, TP57577_TGAC_V2_GENE32203, TP57577_TGAC_V2_GENE5824, TP57577_TGAC_V2_GENE30521, TP57577_TGAC_V2_GENE23663, TP57577_TGAC_V2_GENE23678, TP57577_TGAC_V2_GENE23691
4. glycine + a tetrahydrofolate + NAD+ => a 5,10-methylenetetrahydrofolate + ammonium + CO2 + NADH (EC 1.4.1.27; GCVMULTI-RXN)
   enzyme: gcv system, encoded by TP57577_TGAC_V2_GENE20996
   follows step 6
5. a 5,10-methylenetetrahydrofolate + H+ + NADH => a 5-methyltetrahydrofolate + NAD+ (EC 1.5.1.20; 1.5.1.20-RXN)
   enzyme: 5,10-methylenetetrahydrofolate reductase, encoded by TP57577_TGAC_V2_GENE30222, TP57577_TGAC_V2_GENE3106
   follows step 1
6. L-homocysteine + a 5-methyltetrahydrofolate => L-methionine + a tetrahydrofolate (EC 2.1.1.13; HOMOCYSMETB12-RXN)
   no enzyme is linked to this step in the database
7. a tetrahydrofolate + ATP + formate <=> an N10-formyltetrahydrofolate + ADP + phosphate (EC 6.3.4.3; FORMATETHFLIG-RXN)
   enzyme: formate:tetrahydropteroylpolyglutamate ligase, encoded by TP57577_TGAC_V2_GENE10403
8. a 5,10-methylenetetrahydrofolate + NADP+ <=> a 5,10-methenyltetrahydrofolate + NADPH (EC 1.5.1.5; METHYLENETHFDEHYDROG-NADP-RXN)
   enzyme: methylenetetrahydrofolate dehydrogenase, encoded by TP57577_TGAC_V2_GENE40183, TP57577_TGAC_V2_GENE40184, TP57577_TGAC_V2_GENE25524, TP57577_TGAC_V2_GENE33554, TP57577_TGAC_V2_GENE9621, TP57577_TGAC_V2_GENE25819, TP57577_TGAC_V2_GENE36038
   follows step 1, 4
9. a (6S)-5-formyltetrahydrofolate + ATP => a 5,10-methenyltetrahydrofolate + ADP + phosphate (EC 6.3.3.2; 5-FORMYL-THF-CYCLO-LIGASE-RXN)
   enzyme: 5-formyltetrahydrofolate cyclo-ligase, encoded by TP57577_TGAC_V2_GENE19166, TP57577_TGAC_V2_GENE37260, TP57577_TGAC_V2_GENE40142, TP57577_TGAC_V2_GENE27095, TP57577_TGAC_V2_GENE27126, TP57577_TGAC_V2_GENE27124
   follows step 10
10. a 5,10-methenyltetrahydrofolate + H2O => a (6S)-5-formyltetrahydrofolate + H+ (RXN-6321)
   no enzyme is linked to this step in the database
   follows step 8
11. a 5,10-methenyltetrahydrofolate + H2O <=> an N10-formyltetrahydrofolate + H+ (EC 3.5.4.9; METHENYLTHFCYCLOHYDRO-RXN)
   enzyme: methenyltetrahydrofolate cyclohydrolase, encoded by TP57577_TGAC_V2_GENE40183, TP57577_TGAC_V2_GENE40184, TP57577_TGAC_V2_GENE25524, TP57577_TGAC_V2_GENE33554, TP57577_TGAC_V2_GENE9621, TP57577_TGAC_V2_GENE25819, TP57577_TGAC_V2_GENE36038
   follows step 9, 8

Genes (33): TP57577_TGAC_V2_GENE32959, TP57577_TGAC_V2_GENE20631, TP57577_TGAC_V2_GENE2077, TP57577_TGAC_V2_GENE37058, TP57577_TGAC_V2_GENE37117, TP57577_TGAC_V2_GENE25378, TP57577_TGAC_V2_GENE481, TP57577_TGAC_V2_GENE27031, TP57577_TGAC_V2_GENE11963, TP57577_TGAC_V2_GENE32203, TP57577_TGAC_V2_GENE30521, TP57577_TGAC_V2_GENE29987, TP57577_TGAC_V2_GENE5824, TP57577_TGAC_V2_GENE23663, TP57577_TGAC_V2_GENE23678, TP57577_TGAC_V2_GENE23691, TP57577_TGAC_V2_GENE20996, TP57577_TGAC_V2_GENE30222, TP57577_TGAC_V2_GENE3106, TP57577_TGAC_V2_GENE10403, TP57577_TGAC_V2_GENE40183, TP57577_TGAC_V2_GENE40184, TP57577_TGAC_V2_GENE25524, TP57577_TGAC_V2_GENE33554, TP57577_TGAC_V2_GENE9621, TP57577_TGAC_V2_GENE25819, TP57577_TGAC_V2_GENE36038, TP57577_TGAC_V2_GENE19166, TP57577_TGAC_V2_GENE37260, TP57577_TGAC_V2_GENE40142, TP57577_TGAC_V2_GENE27095, TP57577_TGAC_V2_GENE27126, TP57577_TGAC_V2_GENE27124
